Glycine, serine and threonine metabolism - Thermobaculum terrenum
KEGG pathway ttr00260
Organism: Thermobaculum terrenum (Prokaryotes > Bacteria > Chloroflexota > Thermobaculum)
Derived from the reference map by orthology, which does not show that the pathway is active here.
Class: Metabolism > Amino acid metabolism

[Threonine biosynthesis, aspartate => homoserine => threonine (module M00018, complete in this genome)]
Step 1: L-Aspartate => 4-Phospho-L-aspartate. ATP + L-Aspartate <=> ADP + 4-Phospho-L-aspartate (R00480, EC 2.7.2.4). Catalysed by aspartate kinase: Tter_0843.
Step 2: 4-Phospho-L-aspartate => L-Aspartate 4-semialdehyde. L-Aspartate 4-semialdehyde + Orthophosphate + NADP+ <=> 4-Phospho-L-aspartate + NADPH + H+ (R02291, EC 1.2.1.11). Catalysed by aspartate-semialdehyde dehydrogenase: Tter_0845.
Step 3: L-Aspartate 4-semialdehyde <=> L-Homoserine. L-Homoserine + NAD+ <=> L-Aspartate 4-semialdehyde + NADH + H+ (R01773, EC 1.1.1.3). Catalysed by homoserine dehydrogenase: Tter_0844. Alternatively: L-Homoserine + NADP+ <=> L-Aspartate 4-semialdehyde + NADPH + H+ (R01775, EC 1.1.1.3). Catalysed by homoserine dehydrogenase: Tter_0844.
Step 4: L-Homoserine => O-Phospho-L-homoserine. ATP + L-Homoserine <=> ADP + O-Phospho-L-homoserine (R01771, EC 2.7.1.39). Catalysed by homoserine kinase: Tter_0118.
Step 5: O-Phospho-L-homoserine => L-Threonine. O-Phospho-L-homoserine + H2O <=> L-Threonine + Orthophosphate (R01466, EC 4.2.3.1). Catalysed by threonine synthase: Tter_0119.

[Glycine cleavage system (module M00621, complete in this genome)]
Step 1: Glycine + Lipoylprotein <=> [Protein]-S8-aminomethyldihydrolipoyllysine + CO2 (R03425, EC 1.4.4.2). Catalysed by glycine cleavage system P protein (glycine dehydrogenase) subunit 1: Tter_0133; glycine cleavage system P protein (glycine dehydrogenase) subunit 2: Tter_1357.
Step 2: [Protein]-S8-aminomethyldihydrolipoyllysine + Tetrahydrofolate <=> Dihydrolipoylprotein + 5,10-Methylenetetrahydrofolate + Ammonia (R04125, EC 2.1.2.10). Catalysed by glycine cleavage system T protein (aminomethyltransferase): Tter_1496.
Step 3: Dihydrolipoylprotein => Lipoylprotein. Dihydrolipoylprotein + NAD+ <=> Lipoylprotein + NADH + H+ (R03815, EC 1.8.1.4). Catalysed by dihydrolipoyl dehydrogenase: Tter_1451.
Step 4: From the substrate of step 2: Glycine + Tetrahydrofolate => Ammonia + 5,10-Methylenetetrahydrofolate. Glycine + Tetrahydrofolate + NAD+ <=> 5,10-Methylenetetrahydrofolate + Ammonia + CO2 + NADH + H+ (R01221, EC 1.4.1.27). Catalysed by glycine cleavage system P protein (glycine dehydrogenase) subunit 1: Tter_0133; glycine cleavage system P protein (glycine dehydrogenase) subunit 2: Tter_1357; dihydrolipoyl dehydrogenase: Tter_1451; glycine cleavage system T protein (aminomethyltransferase): Tter_1496; glycine cleavage system H protein: Tter_1497.

[Betaine degradation, bacteria, betaine => pyruvate (module M00975, partly present)]
Step 1: Betaine => N,N-Dimethylglycine. Reaction R13016. No gene is listed for this step.
Step 2: N,N-Dimethylglycine => Sarcosine. Reaction R01564 or R01565 or R13028. No gene is listed for this step.
Step 3: Sarcosine => Glycine. Sarcosine + H2O + Oxygen <=> Glycine + Formaldehyde + Hydrogen peroxide (R00610, EC 1.5.3.1). Catalysed by sarcosine oxidase: Tter_1288.
Step 4: Glycine <=> L-Serine. 5,10-Methylenetetrahydrofolate + Glycine + H2O <=> Tetrahydrofolate + L-Serine (R00945, EC 2.1.2.1). Catalysed by glycine hydroxymethyltransferase: Tter_0031.
Step 5: L-Serine => Pyruvate. L-Serine <=> Pyruvate + Ammonia (R00220, EC 4.3.1.19). Catalysed by threonine dehydratase: Tter_0227.

[Further reactions]
3-Phospho-D-glycerate <=> 3-Phosphonooxypyruvate. 3-Phospho-D-glycerate + NAD+ <=> 3-Phosphonooxypyruvate + NADH + H+ (R01513, EC 1.1.1.95). Catalysed by D-3-phosphoglycerate dehydrogenase / 2-oxoglutarate reductase: Tter_1436, Tter_2057, Tter_2481.
Betaine => N,N-Dimethylglycine. Betaine + L-Homocysteine <=> N,N-Dimethylglycine + L-Methionine (R02821, EC 2.1.1.5). Catalysed by betaine-homocysteine S-methyltransferase: Tter_2133.
L-Threonine <=> Glycine. L-Threonine <=> Glycine + Acetaldehyde (R00751, EC 4.1.2.48). Catalysed by threonine aldolase: Tter_0228.
Glycine <=> Glyoxylate. Glycine + 2-Oxoglutarate <=> Glyoxylate + L-Glutamate (R00372, EC 2.6.1.44). Catalysed by alanine-glyoxylate transaminase / serine-glyoxylate transaminase / serine-pyruvate transaminase: Tter_0163.
Glycine <=> L-Allothreonine. L-Allothreonine <=> Glycine + Acetaldehyde (R06171, EC 4.1.2.48). Catalysed by threonine aldolase: Tter_0228.
L-Threonine => 2-Oxobutanoate. L-Threonine <=> 2-Oxobutanoate + Ammonia (R00996, EC 4.3.1.19). Catalysed by threonine dehydratase: Tter_0227.
L-Serine <=> Hydroxypyruvate. L-Serine + Pyruvate <=> Hydroxypyruvate + L-Alanine (R00585, EC 2.6.1.51). Catalysed by alanine-glyoxylate transaminase / serine-glyoxylate transaminase / serine-pyruvate transaminase: Tter_0163.
L-Serine <=> Glycine. L-Serine + Glyoxylate <=> Hydroxypyruvate + Glycine (R00588, EC 2.6.1.45). Catalysed by alanine-glyoxylate transaminase / serine-glyoxylate transaminase / serine-pyruvate transaminase: Tter_0163.
L-Serine => L-Tryptophan. L-Serine + Indoleglycerol phosphate <=> L-Tryptophan + D-Glyceraldehyde 3-phosphate + H2O (R02722, EC 4.2.1.20). Catalysed by tryptophan synthase alpha chain: Tter_1248; tryptophan synthase beta chain: Tter_1249.
D-Glycerate => 2-Phospho-D-glycerate. D-Glycerate + ATP <=> 2-Phospho-D-glycerate + ADP (R08572, EC 2.7.1.165). Catalysed by glycerate 2-kinase: Tter_0099.
2-Phospho-D-glycerate <=> 3-Phospho-D-glycerate (R01518, EC 5.4.2.11, 5.4.2.12). Catalysed by 2,3-bisphosphoglycerate-dependent phosphoglycerate mutase: Tter_2660; 2,3-bisphosphoglycerate-independent phosphoglycerate mutase: Tter_1702.

[Modules complete in this genome]
Threonine biosynthesis, aspartate => homoserine => threonine (M00018)
Glycine cleavage system (M00621)
